Amino sugar and nucleotide sugar metabolism - Pseudomonas umsongensis
KEGG pathway pum00520
Organism: Pseudomonas umsongensis (Prokaryotes > Bacteria > other Gammaproteobacteria > Pseudomonas)
The steps and any description are KEGG's general ones. This genome's genes are matched to them by orthology.
Only part of this genome's gene assignments is listed here.
Class: Metabolism > Glycan biosynthesis and metabolism

UDP-MurNAc biosynthesis, Fru-6P => UDP-MurNAc (module M00995, complete in this genome)
1. D-Fructose 6-phosphate => D-Glucosamine 6-phosphate. L-Glutamine + D-Fructose 6-phosphate <=> L-Glutamate + D-Glucosamine 6-phosphate (R00768, EC 2.6.1.16). Catalysed by glutamine---fructose-6-phosphate transaminase (isomerizing): glmS (HGP31_00510).
2. D-Glucosamine 6-phosphate <=> alpha-D-Glucosamine 1-phosphate. alpha-D-Glucosamine 1-phosphate <=> D-Glucosamine 6-phosphate (R02060, EC 5.4.2.10). Catalysed by phosphoglucosamine mutase: glmM (HGP31_04080).
3. alpha-D-Glucosamine 1-phosphate => N-Acetyl-alpha-D-glucosamine 1-phosphate. Acetyl-CoA + alpha-D-Glucosamine 1-phosphate <=> CoA + N-Acetyl-alpha-D-glucosamine 1-phosphate (R05332, EC 2.3.1.157). Catalysed by bifunctional UDP-N-acetylglucosamine pyrophosphorylase / glucosamine-1-phosphate N-acetyltransferase: glmU (HGP31_00520).
4. N-Acetyl-alpha-D-glucosamine 1-phosphate => UDP-N-acetyl-alpha-D-glucosamine. UTP + N-Acetyl-alpha-D-glucosamine 1-phosphate <=> Diphosphate + UDP-N-acetyl-alpha-D-glucosamine (R00416, EC 2.7.7.23). Catalysed by bifunctional UDP-N-acetylglucosamine pyrophosphorylase / glucosamine-1-phosphate N-acetyltransferase: glmU.
5. UDP-N-acetyl-alpha-D-glucosamine => UDP-N-acetyl-3-(1-carboxyvinyl)-D-glucosamine. Phosphoenolpyruvate + UDP-N-acetyl-alpha-D-glucosamine <=> UDP-N-acetyl-3-(1-carboxyvinyl)-D-glucosamine + Orthophosphate (R00660, EC 2.5.1.7). Catalysed by UDP-N-acetylglucosamine 1-carboxyvinyltransferase: murA (HGP31_04530).
6. UDP-N-acetyl-3-(1-carboxyvinyl)-D-glucosamine => UDP-N-acetylmuramate. UDP-N-acetylmuramate + NAD+ <=> UDP-N-acetyl-3-(1-carboxyvinyl)-D-glucosamine + NADH + H+ (R03191, EC 1.3.1.98). Catalysed by UDP-N-acetylmuramate dehydrogenase: murB (HGP31_24000). Alternatively: UDP-N-acetylmuramate + NADP+ <=> UDP-N-acetyl-3-(1-carboxyvinyl)-D-glucosamine + NADPH + H+ (R03192, EC 1.3.1.98). Catalysed by UDP-N-acetylmuramate dehydrogenase: murB.

UDP-MurNAc biosynthesis, anhMurNAc => UDP-MurNAc (module M00996, complete in this genome)
1. 1,6-Anhydro-N-acetyl-beta-muramate => N-Acetylmuramic acid 6-phosphate. ATP + 1,6-Anhydro-N-acetyl-beta-muramate + H2O <=> ADP + N-Acetylmuramic acid 6-phosphate (R12755, EC 2.7.1.170). Catalysed by anhydro-N-acetylmuramic acid kinase: HGP31_28335.
2. N-Acetylmuramic acid 6-phosphate => N-Acetylmuramate. N-Acetylmuramic acid 6-phosphate + H2O <=> N-Acetylmuramate + Orthophosphate (R11785, EC 3.1.3.105). Catalysed by N-acetyl-D-muramate 6-phosphate phosphatase: mupP (HGP31_08865).
3. N-Acetylmuramate => N-Acetylmuramic acid alpha-1-phosphate. N-Acetylmuramate + ATP <=> N-Acetylmuramic acid alpha-1-phosphate + ADP (R11024, EC 2.7.1.221). Catalysed by N-acetylmuramate 1-kinase: HGP31_28480.
4. N-Acetylmuramic acid alpha-1-phosphate => UDP-N-acetylmuramate. N-Acetylmuramic acid alpha-1-phosphate + UTP <=> UDP-N-acetylmuramate + Diphosphate (R11025, EC 2.7.7.99). Catalysed by N-acetyl-alpha-D-muramate 1-phosphate uridylyltransferase: HGP31_28475.

UDP-Glc biosynthesis, Glc => UDP-Glc (module M00549, complete in this genome)
1. alpha-D-Glucose => alpha-D-Glucose 6-phosphate. ATP + alpha-D-Glucose <=> ADP + alpha-D-Glucose 6-phosphate (R01786, EC 2.7.1.2). Catalysed by glucokinase: HGP31_06505.
2. alpha-D-Glucose 6-phosphate <=> D-Glucose 1-phosphate. D-Glucose 1-phosphate <=> alpha-D-Glucose 6-phosphate (R00959, EC 5.4.2.2). Catalysed by phosphoglucomutase: HGP31_16120; phosphomannomutase / phosphoglucomutase: HGP31_00115, HGP31_09075.
3. D-Glucose 1-phosphate <=> UDP-glucose. UTP + D-Glucose 1-phosphate <=> Diphosphate + UDP-glucose (R00289, EC 2.7.7.9). Catalysed by UTP--glucose-1-phosphate uridylyltransferase: galU (HGP31_16715).

GDP-Man biosynthesis, Fru-6P => GDP-Man (module M01000, complete in this genome)
1. D-Fructose 6-phosphate <=> D-Mannose 6-phosphate. D-Mannose 6-phosphate <=> D-Fructose 6-phosphate (R00772, EC 5.3.1.8). Catalysed by mannose-1-phosphate guanylyltransferase / mannose-6-phosphate isomerase: HGP31_04920, HGP31_09070.
2. D-Mannose 6-phosphate <=> D-Mannose 1-phosphate (R01818, EC 5.4.2.8). Catalysed by phosphomannomutase / phosphoglucomutase: HGP31_00115, HGP31_09075.
3. D-Mannose 1-phosphate <=> GDP-mannose. GTP + D-Mannose 1-phosphate <=> Diphosphate + GDP-mannose (R00885, EC 2.7.7.13). Catalysed by mannose-1-phosphate guanylyltransferase / mannose-6-phosphate isomerase: HGP31_04920, HGP31_09070.

UDP-GlcA/GalA biosynthesis, UDP-Glc => UDP-GlcA => UDP-GalA (module M00999, complete in this genome)
1. UDP-glucose => UDP-glucuronate. UDP-glucose + H2O + 2 NAD+ <=> UDP-glucuronate + 2 NADH + 2 H+ (R00286, EC 1.1.1.22). Catalysed by UDPglucose 6-dehydrogenase: HGP31_16000.
2. UDP-glucuronate <=> UDP-D-galacturonate (R01385, EC 5.1.3.6). Catalysed by UDP-glucuronate 4-epimerase: HGP31_17525.

Further reactions
* UDP-glucose <=> UDP-alpha-D-galactose (R00291, EC 5.1.3.2). Catalysed by UDP-glucose 4-epimerase: HGP31_17800, galE (HGP31_18455), HGP31_27985.
* N-Acetyl-D-glucosamine => N-Acetyl-alpha-D-glucosamine 1-phosphate. N-Acetyl-D-glucosamine + ATP <=> N-Acetyl-alpha-D-glucosamine 1-phosphate + ADP (R08968, EC 2.7.1.162, 2.7.1.-). Catalysed by N-acetylmuramate 1-kinase: HGP31_28480.
* Chitobiose => N-Acetyl-D-glucosamine. Chitobiose + H2O <=> 2 N-Acetyl-D-glucosamine (R00022, EC 3.2.1.52). Catalysed by beta-N-acetylhexosaminidase: nagZ (HGP31_09440).
* alpha-D-Glucose 6-phosphate <=> beta-D-Fructose 6-phosphate (R02740, EC 5.3.1.9). Catalysed by glucose-6-phosphate isomerase: pgi (HGP31_26720).
* alpha-D-Glucose 6-phosphate <=> D-Fructose 6-phosphate (R13199, EC 5.3.1.9). Catalysed by glucose-6-phosphate isomerase: pgi.
* D-Glucose 1-phosphate => dTDP-glucose. dTTP + D-Glucose 1-phosphate <=> Diphosphate + dTDP-glucose (R02328, EC 2.7.7.24). Catalysed by glucose-1-phosphate thymidylyltransferase: rfbA (HGP31_07615), rfbA (HGP31_09000).
* GDP-mannose => GDP-D-mannuronate. GDP-mannose + H2O + 2 NAD+ <=> GDP-D-mannuronate + 2 NADH + 2 H+ (R00880, EC 1.1.1.132). Catalysed by GDP-mannose 6-dehydrogenase: HGP31_04975.
* D-Fructose => D-Fructose 6-phosphate. ATP + D-Fructose <=> ADP + D-Fructose 6-phosphate (R00760, EC 2.7.1.4). Catalysed by fructokinase: HGP31_16235.

Modules complete in this genome
* UDP-Glc biosynthesis, Glc => UDP-Glc (M00549)
* UDP-GlcNAc biosynthesis, prokaryotes, Fru-6P => UDP-GlcNAc (M00909)
* UDP-MurNAc biosynthesis, Fru-6P => UDP-MurNAc (M00995)
* UDP-GlcA/GalA biosynthesis, UDP-Glc => UDP-GlcA => UDP-GalA (M00999)
* UDP-MurNAc biosynthesis, anhMurNAc => UDP-MurNAc (M00996)
* GDP-Man biosynthesis, Fru-6P => GDP-Man (M01000)
